Organism: Nonomuraea fuscirosea. Proteins placed by automatic annotation (unreviewed entries).

Sub-pathway: L-valine from pyruvate
Step 1 of 4: acetolactate synthase (EC 2.2.1.6). Genes: B0I32_123118 (A0A2T0ML47), B0I32_123117 (A0A2T0ML60)
  2 pyruvate + H(+) = (2S)-2-acetolactate + CO2 [RHEA:25249]
Step 2 of 4: ketol-acid reductoisomerase (NADP(+)) (EC 1.1.1.86); ketol-acid reductoisomerase [NAD(P)(+)] (EC 1.1.1.383). Genes: ilvC (B0I32_123116, A0A2T0ML39)
  (2R)-2,3-dihydroxy-3-methylbutanoate + NADP(+) = (2S)-2-acetolactate + NADPH + H(+) [RHEA:22068]
  (2R,3R)-2,3-dihydroxy-3-methylpentanoate + NADP(+) = (S)-2-ethyl-2-hydroxy-3-oxobutanoate + NADPH + H(+) [RHEA:13493]
Step 3 of 4: dihydroxy-acid dehydratase (EC 4.2.1.9). Genes: ilvD (B0I32_122203, A0A2T0MLZ7), ilvD (B0I32_10536, A0A2T0N380)
  (2R)-2,3-dihydroxy-3-methylbutanoate = 3-methyl-2-oxobutanoate + H2O [RHEA:24809]
  (2R,3R)-2,3-dihydroxy-3-methylpentanoate = (S)-3-methyl-2-oxopentanoate + H2O [RHEA:27694]
Step 4 of 4: branched-chain-amino-acid transaminase (EC 2.6.1.42). Genes: ilvE (B0I32_1095, A0A2T0MXX0)
  L-leucine + 2-oxoglutarate = 4-methyl-2-oxopentanoate + L-glutamate [RHEA:18321]
  L-isoleucine + 2-oxoglutarate = (S)-3-methyl-2-oxopentanoate + L-glutamate [RHEA:24801]
  L-valine + 2-oxoglutarate = 3-methyl-2-oxobutanoate + L-glutamate [RHEA:24813]
Step 4 of 4: branched-chain-amino-acid transaminase (EC 2.6.1.42). Genes: B0I32_12384 (A0A2T0ML50)
  L-isoleucine + 2-oxoglutarate = (S)-3-methyl-2-oxopentanoate + L-glutamate [RHEA:24801]
  L-leucine + 2-oxoglutarate = 4-methyl-2-oxopentanoate + L-glutamate [RHEA:18321]
  L-valine + 2-oxoglutarate = 3-methyl-2-oxobutanoate + L-glutamate [RHEA:24813]

Pathway: L-valine biosynthesis (amino-acid biosynthesis) in Nonomuraea fuscirosea.
